L-valine biosynthesis in Paenibacillus glucanolyticus

Class: Amino-acid biosynthesis. Proteins placed by automatic annotation (unreviewed entries).

Sub-pathway: L-valine from pyruvate
Step 1 of 4: acetolactate synthase (EC 2.2.1.6). Genes: AWU65_31100 (A0A163FPJ6), AWU65_31105 (A0A163FPL4)
  2 pyruvate + H(+) = (2S)-2-acetolactate + CO2 [RHEA:25249]
Step 2 of 4: ketol-acid reductoisomerase (NADP(+)) (EC 1.1.1.86); ketol-acid reductoisomerase [NAD(P)(+)] (EC 1.1.1.383). Genes: ilvC (AWU65_31095, A0A163FPH2)
  (2R)-2,3-dihydroxy-3-methylbutanoate + NADP(+) = (2S)-2-acetolactate + NADPH + H(+) [RHEA:22068]
  (2R,3R)-2,3-dihydroxy-3-methylpentanoate + NADP(+) = (S)-2-ethyl-2-hydroxy-3-oxobutanoate + NADPH + H(+) [RHEA:13493]
Step 3 of 4: dihydroxy-acid dehydratase (EC 4.2.1.9). Genes: ilvD (AWU65_17240, A0A163KUY5)
  (2R,3R)-2,3-dihydroxy-3-methylpentanoate = (S)-3-methyl-2-oxopentanoate + H2O [RHEA:27694]
  (2R)-2,3-dihydroxy-3-methylbutanoate = 3-methyl-2-oxobutanoate + H2O [RHEA:24809]
Step 4 of 4: branched-chain-amino-acid transaminase (EC 2.6.1.42). Genes: AWU65_08890 (A0A163IMF2)
  L-leucine + 2-oxoglutarate = 4-methyl-2-oxopentanoate + L-glutamate [RHEA:18321]
  L-valine + 2-oxoglutarate = 3-methyl-2-oxobutanoate + L-glutamate [RHEA:24813]
  L-isoleucine + 2-oxoglutarate = (S)-3-methyl-2-oxopentanoate + L-glutamate [RHEA:24801]
Step 4 of 4: branched-chain-amino-acid transaminase (EC 2.6.1.42). Genes: ilvE (AWU65_16905, A0A163KST5)
  L-isoleucine + 2-oxoglutarate = (S)-3-methyl-2-oxopentanoate + L-glutamate [RHEA:24801]
  L-valine + 2-oxoglutarate = 3-methyl-2-oxobutanoate + L-glutamate [RHEA:24813]
  L-leucine + 2-oxoglutarate = 4-methyl-2-oxopentanoate + L-glutamate [RHEA:18321]
